Other Amino Acid Metabolism in Sodalis praecaptivus HS1
Subsystem of EMBL GEMs Sodalis praecaptivus HS1, a genome-scale metabolic model of Sodalis praecaptivus HS1. It holds 3 reactions and 4 genes.
The model file names no subsystems; reactions are grouped by the subsystem or pathway that their identifiers have in BiGG, VMH, KEGG or MetaCyc, so a group may be only a fragment of its pathway.

1. Choline dehydrogenase, EC 1.1.1.1
   Choline + NAD+ -> Betaine aldehyde + H+ + NADH  (cytosol)
   Genes: WP_025422013.1 or WP_025423444.1

2. D amino acid oxidase, EC 1.4.3.3
   D-Alanine + H2O + O2 -> Hydrogen peroxide + Ammonium + Pyruvate  (cytosol)
   Genes: WP_025421788.1

3. G glutamyltransferase, EC 2.3.2.2
   L-Alanine + Reduced glutathione -> Cys-Gly + 5 L Glutamyl L alanine  (cytosol)
   Genes: WP_038668164.1